Organism: Cohnella candida. Proteins placed by automatic annotation (unreviewed entries).

Member: acyl phosphate:glycerol-3-phosphate acyltransferase (EC 2.3.1.275). Genes: plsY (EAV92_09285, A0A3G3JWY3)
  an acyl phosphate + sn-glycerol 3-phosphate = a 1-acyl-sn-glycero-3-phosphate + phosphate [RHEA:34075]
Member: phosphate acyltransferase (EC 2.3.1.274). Genes: plsX (EAV92_04805, A0A3G3JUM2)
  a fatty acyl-[ACP] + phosphate = an acyl phosphate + holo-[ACP] [RHEA:42292]

Pathway: phospholipid metabolism (lipid metabolism) in Cohnella candida.
